Tricarboxylic acid cycle in Methylocaldum marinum

Class: Carbohydrate metabolism. Proteins placed by automatic annotation (unreviewed entries).

Sub-pathway: isocitrate from oxaloacetate
Step 1 of 2: citrate synthase (unknown stereospecificity) (EC 2.3.3.16); citrate (Si)-synthase (EC 2.3.3.1). Genes: sS8_1041 (A0A250KMT0), sS8_1153 (A0A250KN82)
  oxaloacetate + acetyl-CoA + H2O = citrate + CoA + H(+) [RHEA:16845]
Step 2 of 2: aconitate hydratase (EC 4.2.1.3). Genes: sS8_5552 (A0A286P497)
  citrate = D-threo-isocitrate [RHEA:10336]
Step 2 of 2: aconitate hydratase (EC 4.2.1.3); 2-methylisocitrate dehydratase (EC 4.2.1.99). Genes: sS8_1027 (A0A250KT83)
  citrate = D-threo-isocitrate [RHEA:10336]
  (2S,3R)-3-hydroxybutane-1,2,3-tricarboxylate = 2-methyl-cis-aconitate + H2O [RHEA:17941]

Sub-pathway: succinate from succinyl-CoA (ligase route)
Step 1 of 1: succinate--CoA ligase (ADP-forming) (EC 6.2.1.5); succinate--CoA ligase (GDP-forming) (EC 6.2.1.4). Genes: sucD (sS8_2225, A0A250KRG1), sucC (sS8_2224, A0A250KRJ6), sucC (sS8_3250, A0A250KU29), sucD (sS8_3249, A0A250KUD2)
  succinate + ATP + CoA = succinyl-CoA + ADP + phosphate [RHEA:17661]
  GTP + succinate + CoA = succinyl-CoA + GDP + phosphate [RHEA:22120]

Sub-pathway: fumarate from succinate (eukaryal route)
Step 1 of 1: succinate dehydrogenase (EC 1.3.5.1). Genes: sS8_4833 (A0A250KZ14)
  a quinone + succinate = fumarate + a quinol [RHEA:40523]

Sub-pathway: (S)-malate from fumarate
Step 1 of 1: fumarate hydratase (EC 4.2.1.2). Genes: fumC (sS8_0399, A0A286P3Z5)
  (S)-malate = fumarate + H2O [RHEA:12460]

Not placed at a step:
Other members. Genes: sS8_4832 (A0A250KYP5)
